Lipoprotein biosynthesis (signal peptide cleavage) in Methylococcus geothermalis

Class: Protein modification. Proteins placed by automatic annotation (unreviewed entries).

Other members. Genes: lspA (GNH96_08325, A0A858QCC9)
